Organism: Zea mays M162W
Source: MaizeGDB_E2P2_M162W E2P2 pathway table (computationally predicted pathway/genome database)

Reaction steps:
1. L-cysteine + hydrogen cyanide => hydrogen sulfide + 3-cyano-L-alanine + H+ (EC 4.4.1.9)
   enzyme: L-3-cyanoalanine synthase, encoded by Zm00033ab093300, Zm00033ab398850

Genes (2): Zm00033ab093300, Zm00033ab398850

The pathway described above is: cyanide degradation

Identifier: P401-PWY
Pathway class: Degradation/Utilization/Assimilation - Other
Linked pathways: 3-cyano-L-alanine -> cyanide detoxification I; hydrogen cyanide -> ethylene biosynthesis I (plants)
Evidence in the reference record: experimental
References: PMID 10889265, 16593463, 5784950

Summary (from the reference record of this pathway):
General background: Cyanide is a byproduct of the biosynthesis of the plant hormone ethylene. The oxidation of the immediate precursor of ethylene, i.e. 1-aminocyclopropane-1-carboxylic acid produces cyanide which is converted to β-cyanoalanine [PMID 16593463] which is channeled towards asparagine biosynthesis (see cyanide detoxification I). β-cyanoalanine has also been found to be an effective defense molecule against a variety of predators [PMID 5784950]. About the pathway: Because of the catalytic activity of β-cyanoalanine synthase cyanide does not accumulate in plants but is metabolized and directed towards the formation of L-asparagine. The enzyme catalyzing the formation of the non-protein amino acid beta-cyanoalanine from cysteine and cyanide, i.e. β-cyanoalanine synthase has been partially purified and characterized in spinach and <Arabidopsis thaliana [PMID 10889265].
